Steroid biosynthesis in Crypturellus undulatus

Class: Lipid metabolism. Proteins placed by automatic annotation (unreviewed entries).

Other members. Genes: Cyp17a1 (CRYUND_R05734, A0A7K4M4T2)
